Organism: Davidia involucrata
Source: MapMan bin assignment (PLAZA 5.0)

Genes assigned to this bin (4):
Dinv29743, Dinv15122, Dinv33218, Dinv44242

MapMan bin: Protein biosynthesis > aminoacyl-tRNA synthetase activities > isoleucine-tRNA ligase
Identifier: 17.2.11
Parent bin: Protein biosynthesis > aminoacyl-tRNA synthetase activities
